EMBL GEMs Methyloprofundus sedimenti WF1: Lysine metabolism
Organism: Methyloprofundus sedimenti WF1
6 reactions and 4 genes.
The model file names no subsystems; reactions are grouped by the subsystem or pathway that their identifiers have in BiGG, VMH, KEGG or MetaCyc, so a group may be only a fragment of its pathway.

- L-Lysine + O2 -> CO2 + H+ + H2O + 5-Aminopentanamide in the cytosol. Lysine oxygenase (EC 1.13.12.2), no gene assigned.
- H2O + 5-Aminopentanamide -> 5-Aminopentanoate + Ammonia in the cytosol. APENTAMAH (EC 3.5.1.30), no gene assigned.
- 2-Oxoglutarate + 5-Aminopentanoate <-> L-Glutamate + 5-Oxopentanoate in the cytosol. 5-aminopentanoate:2-oxoglutarate aminotransferase (EC 2.6.1.48), no gene assigned.
- H2O + NAD+ + 5-Oxopentanoate -> 2 H+ + NADH + Glutarate in the cytosol. Glutarate-semialdehyde:NAD+ oxidoreductase (EC 1.2.1.20), encoded by WP_080521062.1 or WP_080521187.1 or WP_080522079.1.
- ATP + CoA + Glutarate -> ADP + Phosphate + Glutaryl-CoA in the cytosol. Glutaryl-CoA synthetase (EC 6.2.1.6), encoded by WP_080524303.1.
- FAD + H+ + Glutaryl-CoA -> Crotonoyl-CoA + CO2 + FADH2 in the cytosol. Glutaryl-CoA dehydrogenase (citosol) (EC 1.3.99.7), no gene assigned.